Phosphatidylglycerol biosynthesis in Desulfosporosinus acididurans

Class: Phospholipid metabolism. Proteins placed by automatic annotation (unreviewed entries).

Sub-pathway: phosphatidylglycerol from CDP-diacylglycerol
Step 1 of 2: CDP-diacylglycerol--glycerol-3-phosphate 1-phosphatidyltransferase (EC 2.7.8.5). Genes: pgsA (DEAC_c04100, A0A0J1ITM1)
  a CDP-1,2-diacyl-sn-glycerol + sn-glycerol 3-phosphate = a 1,2-diacyl-sn-glycero-3-phospho-(1'-sn-glycero-3'-phosphate) + CMP + H(+) [RHEA:12593]
